Pyrroloquinoline quinone biosynthesis in Chroococcidiopsis thermalis PCC 7203

Class: Cofactor biosynthesis. Proteins placed by automatic annotation (unreviewed entries).

Member: pyrroloquinoline-quinone synthase (EC 1.3.3.11). Genes: pqqC (Chro_3318, K9U2E5)
  6-(2-amino-2-carboxyethyl)-7,8-dioxo-1,2,3,4,7,8-hexahydroquinoline-2,4-dicarboxylate + 3 O2 = pyrroloquinoline quinone + 2 H2O2 + 2 H2O + H(+) [RHEA:10692]
Member: PqqA peptide cyclase (EC 1.21.98.4). Genes: pqqE (Chro_2520, K9U189)
  [PQQ precursor protein] + S-adenosyl-L-methionine = E-Y cross-linked-[PQQ precursor protein] + 5'-deoxyadenosine + L-methionine + H(+) [RHEA:56836]
Other members. Genes: Chro_2518 (K9TYT2), Chro_2519 (K9U034), pqqB (Chro_3317, K9U128)
